Ruminococcus_torques (ChildrenGutMicrobialGEMs): Starch and sucrose metabolism
Organism: Mediterraneibacter torques
5 reactions.

1. 1,4-beta-D-Glucan glucohydrolase, EC 3.2.1.21
   H2O + CELB -> 2 D-Glucose  (cyrosol)

2. beta-D-Glucoside glucohydrolase, EC 3.2.1.21
   H2O + CELB -> 2 beta-D-Glucose  (cyrosol)

3. Sucrose 6-phosphate fructohydrolase, EC 3.2.1.26
   H2O + 6-Phosphosucrose <-> D-Fructose + D-glucose-6-phosphate  (cyrosol)

4. ATP:alpha-D-glucose-1-phosphate adenyltransferase, EC 2.7.7.27
   ATP + Glucose-1-phosphate <-> PPi + ADPglucose  (cyrosol)

5. alpha-D-Glucoside glucohydrolase, EC 3.2.1.20
   H2O + Maltose -> 2 D-Glucose  (cyrosol)